Galactose metabolism in Croceitalea dokdonensis DOKDO 023

Class: Carbohydrate metabolism. Proteins placed by automatic annotation (unreviewed entries).

Member: UDP-glucose 4-epimerase (EC 5.1.3.2). Genes: I595_2552 (A0A0P7A4F1)
  UDP-alpha-D-glucose = UDP-alpha-D-galactose [RHEA:22168]
